Corynebacterium diphtheriae NCTC3529

Carbohydrate-active enzymes of this genome, by CAZy family (locus or protein name [GenBank protein]).
Taxonomy ID: 1717
Lineage: cellular organisms; Bacteria; Bacillati; Actinomycetota; Actinomycetes; Mycobacteriales; Corynebacteriaceae; Corynebacterium
Glycoside Hydrolases (GH) in 21 proteins; GlycosylTransferases (GT) in 26 proteins; Carbohydrate Esterases (CE) in 6 proteins; Carbohydrate-Binding Modules (CBM) in 3 proteins

GH3 (1): NCTC3529_01420 (NagZ) [VEJ66442.1]
GH13 (4): NCTC3529_00294 (GlgE) [VEJ65360.1]; NCTC3529_02204 (Mall_2) [VEJ67202.1]; NCTC3529_02203 (Mall_1) [VEJ67201.1]; NCTC3529_01684 (fragment) [VEJ66698.1]
GH18 (1): NCTC3529_01438 (Endof2) (fragment) [VEJ66460.1]
GH25 (2): NCTC3529_01563 (AcM) [VEJ66582.1]; NCTC3529_02486 (ChI) [VEJ67480.1]
GH32 (1): NCTC3529_00214 (SacC) [VEJ65281.1]
GH33 (2): NCTC3529_02012 (NanI) [VEJ67015.1]; NCTC3529_02215 (NanH) [VEJ67212.1]
GH76 (1): NCTC3529_01334 [VEJ66360.1]
GH77 (1): NCTC3529_00983 (MalQ) [VEJ66025.1]
GHnc (5): NCTC3529_00141 [VEJ65211.1]; NCTC3529_00026 (RpfA) [VEJ65099.1]; NCTC3529_01345 (RpfC) [VEJ66371.1]; NCTC3529_00103 (RpfB) [VEJ65175.1]; NCTC3529_00045 [VEJ65118.1]
GT2 (4): NCTC3529_01450 (GlfT) [VEJ66472.1]; NCTC3529_00468 (Ppm1) [VEJ65525.1]; NCTC3529_01841 (Glft1) [VEJ66853.1]; NCTC3529_02358 (WbbL) [VEJ67355.1]
GT4 (6): NCTC3529_00216 (GlgA) [VEJ65283.1]; NCTC3529_01426 [VEJ66448.1]; NCTC3529_00638 (PimA) [VEJ65694.1]; NCTC3529_00886 (Pimb') [VEJ65932.1]; NCTC3529_02097 (PimB) [VEJ67099.1]; NCTC3529_02061 (MshA) [VEJ67063.1]
GT20 (1): NCTC3529_01200 (OtsA) [VEJ66226.1]
GT28 (1): NCTC3529_00863 (MurG) [VEJ65910.1]
GT35 (1): NCTC3529_00817 (GlgP) [VEJ65865.1]
GT39 (1): NCTC3529_00097 [VEJ65169.1]
GT51 (2): NCTC3529_01979 (Pbp1B) [VEJ66983.1]; NCTC3529_01551 (Pbp1A) [VEJ66570.1]
GT53 (1): NCTC3529_01833 (EmbC) [VEJ66845.1]
GT81 (1): NCTC3529_00210 (CrtQ) [VEJ65277.1]
GT85 (1): NCTC3529_01834 (AftA) [VEJ66846.1]
GT87 (3): NCTC3529_01285 (PimE) [VEJ66311.1]; NCTC3529_01445 [VEJ66467.1]; NCTC3529_01518 [VEJ66540.1]
GT89 (1): NCTC3529_01447 (AftB) [VEJ66469.1]
GT119 (2): NCTC3529_00864 (Ftsw2) [VEJ65911.1]; NCTC3529_01716 (Ftsw1) [VEJ66729.1]
GTnc (1): NCTC3529_01948 [VEJ66953.1]
CE1 (2): NCTC3529_01446 (CmtB) [VEJ66468.1]; NCTC3529_01444 (CmtC) [VEJ66466.1]
CE4 (1): NCTC3529_01902 (PdaA) [VEJ66910.1]
CE9 (1): NCTC3529_02193 (NagA) [VEJ67191.1]
CE14 (2): NCTC3529_00196 (MshB) [VEJ65263.1]; NCTC3529_00154 (McA) [VEJ65223.1]
CBM48+GH13 (3): NCTC3529_00836 (Glgx_1) [VEJ65884.1]; NCTC3529_00293 (GlgB) [VEJ65359.1]; NCTC3529_00126 (AmyX) [VEJ65197.1]